# O-Antigen nucleotide sugar biosynthesis - Polistes canadensis
KEGG pathway pcf00541
Organism: Polistes canadensis (Eukaryotes > Animals > Insects > Hymenoptera)
Projected from a reference pathway through KEGG orthologs, so not all of it need apply to this organism.
Class: Metabolism > Glycan biosynthesis and metabolism

GDP-L-Fuc biosynthesis, GDP-Man => GDP-L-Fuc (module M01016, complete in this genome)
Step 1: GDP-mannose => GDP-4-dehydro-6-deoxy-D-mannose. GDP-mannose <=> GDP-4-dehydro-6-deoxy-D-mannose + H2O (R00888, EC 4.2.1.47). Catalysed by GDPmannose 4,6-dehydratase: Gmd (106791247).
Step 2: GDP-4-dehydro-6-deoxy-D-mannose => GDP-L-fucose. GDP-L-fucose + NADP+ <=> GDP-4-dehydro-6-deoxy-D-mannose + NADPH + H+ (R05692, EC 1.1.1.271). Catalysed by GDP-L-fucose synthase: Gmer (106787816).

Further reactions
* UDP-glucose => UDP-glucuronate. UDP-glucose + H2O + 2 NAD+ <=> UDP-glucuronate + 2 NADH + 2 H+ (R00286, EC 1.1.1.22). Catalysed by UDPglucose 6-dehydrogenase: sgl (106793884).
* N-Acetylneuraminate 9-phosphate => N-Acetylneuraminate. N-Acetylneuraminate 9-phosphate + H2O <=> N-Acetylneuraminate + Orthophosphate (R01805, EC 3.1.3.29). Catalysed by N-acylneuraminate-9-phosphatase: 106786016.
* D-Mannose 1-phosphate <=> GDP-mannose. GTP + D-Mannose 1-phosphate <=> Diphosphate + GDP-mannose (R00885, EC 2.7.7.13). Catalysed by mannose-1-phosphate guanylyltransferase: Gmppb (106785105).
* N-Acetylneuraminate => N-Acetyl-D-mannosamine. N-Acetylneuraminate <=> N-Acetyl-D-mannosamine + Pyruvate (R01811, EC 4.1.3.3). Catalysed by N-acetylneuraminate lyase: 106789775.
* D-Glucose 1-phosphate <=> UDP-glucose. UTP + D-Glucose 1-phosphate <=> Diphosphate + UDP-glucose (R00289, EC 2.7.7.9). Catalysed by UTP--glucose-1-phosphate uridylyltransferase: UGP (106787995).
* N-Acetyl-alpha-D-glucosamine 1-phosphate => UDP-N-acetyl-alpha-D-glucosamine. UTP + N-Acetyl-alpha-D-glucosamine 1-phosphate <=> Diphosphate + UDP-N-acetyl-alpha-D-glucosamine (R00416, EC 2.7.7.23). Catalysed by UDP-N-acetylglucosamine/UDP-N-acetylgalactosamine diphosphorylase: mmy (106789218).

Modules complete in this genome
* GDP-L-Fuc biosynthesis, GDP-Man => GDP-L-Fuc (M01016)
